Streptomycin biosynthesis in Methanosarcina acetivorans C2A
Subsystem of KBase model GCF_000007345.1, a genome-scale metabolic model of Methanosarcina acetivorans C2A. It holds 5 reactions and 8 genes.
The model file names no subsystems; reactions are grouped by the subsystem or pathway that their identifiers have in BiGG, VMH, KEGG or MetaCyc, so a group may be only a fragment of its pathway.

1. dTTP:alpha-D-glucose-1-phosphate thymidylyltransferase (rxn01675_c0), EC 2.7.7.24
   Glucose-1-phosphate + TTP ⇌ PPi + dTDPglucose  (cytosol)
   Genes: glmU [MA_RS15820] and MA_RS11325 and MA_RS19670

2. dTDPglucose 4,6-hydro-lyase (rxn01997_c0), EC 4.2.1.46
   dTDPglucose → H2O + dTDP-4-oxo-6-deoxy-D-glucose  (cytosol)
   Genes: rfbB [MA_RS19680] and rfbB [MA_RS11340]

3. dTDP-4-dehydro-6-deoxy-D-glucose 3,5-epimerase (rxn02000_c0), EC 5.1.3.13
   dTDP-4-oxo-6-deoxy-D-glucose ⇌ dTDP-4-oxo-L-rhamnose  (cytosol)
   Genes: rfbC [MA_RS19685] and MA_RS09955

4. dTDP-6-deoxy-L-mannose:NADP+ 4-oxidoreductase (rxn02003_c0), EC 1.1.1.133
   NADP + dTDP-rhamnose ⇌ NADPH + H+ + dTDP-4-oxo-L-rhamnose  (cytosol)
   Genes: rfbD [MA_RS19675]

5. 1D-myo-Inositol 3-phosphate phosphohydrolase (rxn00883_c0), EC 3.1.3.25
   H2O + Inositol 3-phosphate → Phosphate + L-Inositol  (cytosol)
   Genes: MA_RS17455

Genes: rfbC, MA_RS09955, rfbB, glmU, MA_RS11325, MA_RS19670, MA_RS17455, rfbD